Galactose metabolism in Scophthalmus maximus

Class: Carbohydrate metabolism. Proteins placed by automatic annotation (unreviewed entries).

Member: aldose 1-epimerase (EC 5.1.3.3). Genes: SMAX5B_008767 (A0A2U9CEI7)
  alpha-D-glucose = beta-D-glucose [RHEA:10264]
  alpha-D-galactose = beta-D-galactose [RHEA:28675]
Member: UDP-glucose--hexose-1-phosphate uridylyltransferase (EC 2.7.7.12). Genes: SMAX5B_015083 (A0A2U9CEJ1)
  alpha-D-galactose 1-phosphate + UDP-alpha-D-glucose = alpha-D-glucose 1-phosphate + UDP-alpha-D-galactose [RHEA:13989]
Member: UDP-glucose 4-epimerase (EC 5.1.3.2); UDP-N-acetylglucosamine 4-epimerase (EC 5.1.3.7). Genes: SMAX5B_003427 (A0A2U9CJF9)
  UDP-alpha-D-glucose = UDP-alpha-D-galactose [RHEA:22168]
  UDP-N-acetyl-alpha-D-glucosamine = UDP-N-acetyl-alpha-D-galactosamine [RHEA:20517]
